EMBL GEMs Legionella massiliensis LegA: Glycolysis / Gluconeogenesis
Organism: Legionella massiliensis LegA
13 reactions and 15 genes.
The model file names no subsystems; reactions are grouped by the subsystem or pathway that their identifiers have in BiGG, VMH, KEGG or MetaCyc, so a group may be only a fragment of its pathway.

1. Alcohol dehydrogenase (ethanol, NADP), EC 1.1.1.1, 1.1.1.184, 1.1.1.2
   Ethanol + NADP+ <-> Acetaldehyde + H+ + NADPH  (cytosol)
   Genes: WP_043874275.1

2. Enolase, EC 4.2.1.11
   D-Glycerate 2-phosphate <-> H2O + Phosphoenolpyruvate  (cytosol)
   Genes: WP_043874305.1

3. Pyruvate kinase, EC 2.7.1.40
   ADP + H+ + Phosphoenolpyruvate -> ATP + Pyruvate  (cytosol)
   Genes: WP_044012489.1

4. Pyruvate dehydrogenase, EC 2.3.1.12
   CoA + NAD+ + Pyruvate -> Acetyl-CoA + CO2 + NADH  (cytosol)
   Genes: WP_044012302.1 and WP_044012303.1 and WP_044012304.1

5. Phosphoenolpyruvate synthase, EC 2.7.9.2
   ATP + H2O + Pyruvate -> AMP + 2 H+ + Phosphoenolpyruvate + Phosphate  (cytosol)
   Genes: WP_044012049.1

6. Hexokinase (D-glucose:ATP), EC 2.7.1.2
   ATP + D-Glucose -> ADP + D-Glucose 6-phosphate + H+  (cytosol)

7. Glucose-6-phosphate isomerase, EC 5.3.1.9
   D-Glucose 6-phosphate <-> D-Fructose 6-phosphate  (cytosol)
   Genes: WP_044012005.1

8. Phosphofructokinase, EC 2.7.1.11
   ATP + D-Fructose 6-phosphate -> ADP + D-Fructose 1,6-bisphosphate + H+  (cytosol)
   Genes: WP_043873458.1

9. Fructose-bisphosphatase, EC 3.1.3.11
   D-Fructose 1,6-bisphosphate + H2O -> D-Fructose 6-phosphate + Phosphate  (cytosol)

10. Phosphoglycerate mutase, EC 5.4.2.12
   D-Glycerate 2-phosphate <-> 3-Phospho-D-glycerate  (cytosol)
   Genes: WP_043873233.1 or WP_043873519.1 or WP_043873577.1

11. Phosphoglycerate kinase, EC 2.7.2.3
   3-Phospho-D-glycerate + ATP <-> 3-Phospho-D-glyceroyl phosphate + ADP  (cytosol)
   Genes: WP_043872572.1 or WP_043872895.1

12. Glyceraldehyde-3-phosphate dehydrogenase, EC 1.2.1.59
   Glyceraldehyde 3-phosphate + NAD+ + Phosphate <-> 3-Phospho-D-glyceroyl phosphate + H+ + NADH  (cytosol)
   Genes: WP_043872896.1

13. Triose-phosphate isomerase, EC 5.3.1.1
   Dihydroxyacetone phosphate <-> Glyceraldehyde 3-phosphate  (cytosol)
   Genes: WP_043872572.1

Genes: WP_043874275.1, WP_043874305.1, WP_043872896.1, WP_044012302.1, WP_044012303.1, WP_044012304.1, WP_043873458.1, WP_044012005.1, WP_043872572.1, WP_043872895.1, WP_043873233.1, WP_043873519.1, WP_043873577.1, WP_044012049.1, WP_044012489.1